2763028.3 (emmamglass/ProbioticsAndWomensHealth): Pyruvate metabolism
Organism: Blautia intestinalis
13 reactions and 27 genes.
The model file names no subsystems; reactions are grouped by the subsystem or pathway that their identifiers have in BiGG, VMH, KEGG or MetaCyc, so a group may be only a fragment of its pathway.
Gene identifiers with a prefix, such as bhan:CGC63_01925, appear to be sequence matches in KEGG and can belong to other species.

1. 'malic' enzyme (rxn37872_c), EC 1.1.1.38, 1.1.1.39
   NAD + L-Malate <=> NADH + CO2 + Pyruvate  (cytosol)
   Genes: bhan:CGC63_01925 or rob:CK5_16750

2. Pyruvate Formate Lyase (rxn34258_c), EC 2.3.1.54
   CoA + Pyruvate <=> Acetyl-CoA + Formate  (cytosol)
   Genes: rob:CK5_18210 or rob:CK5_36590

3. Acetyl-CoA:propanoate CoA-transferase (rxn00677_c), EC 2.8.3.1
   Propionate + Acetyl-CoA <=> Acetate + Propionyl-CoA  (cytosol)
   Genes: rob:CK5_33950 or rob:CK5_21710 or rob:CK5_34220

4. D-Lactate Dehydrogenase (rxn34235_c), EC 1.1.1.28
   NAD + D-Lactate <=> NADH + Pyruvate + H+  (cytosol)
   Genes: rob:CK5_25280

5. (R)-Lactate:ferricytochrome-c 2-oxidoreductase (rxn30364_c), EC 1.1.2.4
   2 Cytochrome c3+ + D-Lactate <=> Pyruvate + 2 H+ + 2 Cytochrome c2+  (cytosol)
   Genes: csci:HDCHBGLK_01522

6. Ppdk (rxn20655_c), EC 2.7.9.1
   ATP + Phosphate + Pyruvate => PPi + AMP + Phosphoenolpyruvate + 2 H+  (cytosol)
   Genes: rob:CK5_25200

7. NTP:pyruvate O2-phosphotransferase (rxn01667_c), EC 2.7.1.40
   NTP + Pyruvate <=> NDP + Phosphoenolpyruvate + H+  (cytosol)
   Genes: rob:CK5_00340

8. L-Lactate Dehydrogenase (Ferricytochrome) (rxn35452_c), EC 1.1.2.3
   L-Lactate + 2 Cytochrome c3+ <=> Pyruvate + 2 H+ + 2 Cytochrome c2+  (cytosol)
   Genes: spiu:SPICUR_03650

9. Pyruvate:oxygen 2-oxidoreductase (phosphorylating) (rxn00152_c), EC 1.2.3.3
   O2 + Phosphate + Pyruvate + H+ => Acetylphosphate + CO2 + H2O2  (cytosol)
   Genes: vbs:EGM51_17555

10. Acylphosphatase (rxn34196_c), EC 3.6.1.7
   H2O + Acetylphosphate => Phosphate + Acetate + H+  (cytosol)
   Genes: sff:FOB90_01060 or rob:CK5_00270

11. Glyoxalase Ii (rxn33079_c), EC 3.1.2.6
   (R)-S-Lactoylglutathione + H2O <=> GSH + D-Lactate + H+  (cytosol)
   Genes: haxi:HAALTHF_35130n or rob:CK5_09260 or pfr:PFREUD_02470 or phar:NCTC13077_01375 or ebv:F0358_15315

12. (R)-S-Lactoylglutathione methylglyoxal-lyase (isomerizing) (rxn38132_c), EC 4.4.1.5
   (R)-S-Lactoylglutathione <=> GSH + 2-Oxopropanal  (cytosol)
   Genes: efc:EFAU004_01644 or pvo:PVOR_05173 or mmed:Mame_04769 or rob:CK5_12410 or rob:CK5_05980 or rob:CK5_13510

13. Oxaloacetate Carboxy-Lyase (Pyruvate-Forming) (rxn00162_c), EC 1.1.1.38, 1.1.1.40, 4.1.1.112
   Oxaloacetate + H+ => CO2 + Pyruvate  (cytosol)
   Genes: rob:CK5_25610